Pathway: Phenazine biosynthesis - Microcoleus vaginatus
KEGG pathway mvag00405
Organism: Microcoleus vaginatus (Prokaryotes > Bacteria > Cyanobacteriota > Microcoleus)
Derived from the reference map by orthology, which does not show that the pathway is active here.
Class: Metabolism > Biosynthesis of other secondary metabolites

[Reactions]
  (5S,6S)-6-Amino-5-hydroxycyclohexa-1,3-diene-1-carboxylate <=> (1R,6S)-6-Amino-5-oxocyclohex-2-ene-1-carboxylate (R09707, EC 5.3.3.17). Catalysed by trans-2,3-dihydro-3-hydroxyanthranilate isomerase: D0A34_24730.
  Chorismate => Anthranilate. Chorismate + L-Glutamine <=> Anthranilate + Pyruvate + L-Glutamate (R00986, EC 4.1.3.27). Catalysed by anthranilate synthase component I: trpE (D0A34_24735); anthranilate synthase component II: D0A34_24840.
